Organism: Thermococcus litoralis DSM 5473. Proteins placed by automatic annotation (unreviewed entries).

Sub-pathway: glycine from L-threonine
Step 1 of 2: L-threonine 3-dehydrogenase (EC 1.1.1.103). Genes: tdh (OCC_04610, H3ZPR6)
  L-threonine + NAD(+) = (2S)-2-amino-3-oxobutanoate + NADH + H(+) [RHEA:13161]

Pathway: L-threonine degradation via oxydo-reductase pathway (amino-acid degradation) in Thermococcus litoralis DSM 5473.
